Phospholipid biosynthesis in Chakrabartyella piscis BP5G

Genome GCF_030067835.1 (Clostridia); 4 of 8 orthologous groups present.

- PlsC, 1-acyl-sn-glycerol-3-phosphate acyltransferase (COG0204; EC 2.3.1.51): MJY40_RS06630 (WP_317856206.1, 240 aa), MJY40_RS08750 (WP_317853863.1, 194 aa)
  a 1-acyl-sn-glycero-3-phosphate + an acyl-CoA = a 1,2-diacyl-sn-glycero-3-phosphate + CoA
- CdsA, CDP-diglyceride synthetase (COG0575; EC 2.7.7.41): MJY40_RS12480 (WP_317854535.1, 273 aa)
  a 1,2-diacyl-sn-glycero-3-phosphate + CTP + H(+) = a CDP-1,2-diacyl-sn-glycerol + diphosphate
- Cls, Phosphatidylserine/phosphatidylglycerophosphate/cardiolipin synthase (COG1502; EC 2.7.8.8): MJY40_RS04045 (WP_317855769.1, 527 aa)
  a CDP-1,2-diacyl-sn-glycerol + L-serine = a 1,2-diacyl-sn-glycero-3-phospho-L-serine + CMP + H(+)
- PgsA, Phosphatidylglycerophosphate synthase (COG0558; EC 2.7.8.5): MJY40_RS02515 (WP_317855510.1, 175 aa)
  a CDP-1,2-diacyl-sn-glycerol + sn-glycerol 3-phosphate = a 1,2-diacyl-sn-glycero-3-phospho-(1'-sn-glycero-3'-phosphate) + CMP + H(+)
Not found in this genome: PlsB (COG2937), Psd (COG0688), PgpA (COG1267), PgpB (COG0671)
